Protoporphyrin-IX biosynthesis in Tatumella morbirosei

Class: Porphyrin-containing compound metabolism. Proteins placed by automatic annotation (unreviewed entries).

Sub-pathway: 5-aminolevulinate from L-glutamyl-tRNA(Glu)
Step 1 of 2: glutamyl-tRNA reductase (EC 1.2.1.70). Genes: hemA (HA49_11360, A0A095UEE7)
  (S)-4-amino-5-oxopentanoate + tRNA(Glu) + NADP(+) = L-glutamyl-tRNA(Glu) + NADPH + H(+) [RHEA:12344]
Step 2 of 2: glutamate-1-semialdehyde 2,1-aminomutase (EC 5.4.3.8). Genes: hemL (HA49_18880, A0A095T1M4)
  (S)-4-amino-5-oxopentanoate = 5-aminolevulinate [RHEA:14265]

Sub-pathway: coproporphyrinogen-III from 5-aminolevulinate
Step 1 of 4: porphobilinogen synthase (EC 4.2.1.24). Genes: HA49_02585 (A0A095TSE5), HA49_15300 (A0A095UCI6)
  2 5-aminolevulinate = porphobilinogen + 2 H2O + H(+) [RHEA:24064]
Step 2 of 4: hydroxymethylbilane synthase (EC 2.5.1.61). Genes: hemC (HA49_00230, A0A095VZN0)
  4 porphobilinogen + H2O = hydroxymethylbilane + 4 NH4(+) [RHEA:13185]
Step 3 of 4: uroporphyrinogen-III synthase (EC 4.2.1.75). Genes: hemD (HA49_00235, A0A095TTP0)
  hydroxymethylbilane = uroporphyrinogen III + H2O [RHEA:18965]
Step 4 of 4: uroporphyrinogen decarboxylase (EC 4.1.1.37). Genes: hemE (HA49_21245, A0A095U530)
  uroporphyrinogen III + 4 H(+) = coproporphyrinogen III + 4 CO2 [RHEA:19865]

Sub-pathway: protoporphyrinogen-IX from coproporphyrinogen-III (AdoMet route)
Step 1 of 1: coproporphyrinogen dehydrogenase (EC 1.3.98.3). Genes: HA49_02260 (A0A095TS79)
  coproporphyrinogen III + 2 S-adenosyl-L-methionine = protoporphyrinogen IX + 2 5'-deoxyadenosine + 2 L-methionine + 2 CO2 [RHEA:15425]

Sub-pathway: protoporphyrinogen-IX from coproporphyrinogen-III (O2 route)
Step 1 of 1: coproporphyrinogen oxidase (EC 1.3.3.3). Genes: hemF (HA49_17140, A0A095T697)
  coproporphyrinogen III + O2 + 2 H(+) = protoporphyrinogen IX + 2 CO2 + 2 H2O [RHEA:18257]

Sub-pathway: protoporphyrin-IX from protoporphyrinogen-IX
Step 1 of 1: protoporphyrinogen IX dehydrogenase (quinone) (EC 1.3.5.3). Genes: hemG (HA49_00005, A0A095TU20)
  protoporphyrinogen IX + 3 a quinone = protoporphyrin IX + 3 a quinol [RHEA:65032]
  protoporphyrinogen IX + 3 a menaquinone = protoporphyrin IX + 3 a menaquinol [RHEA:27409]
  protoporphyrinogen IX + 3 a ubiquinone = protoporphyrin IX + 3 a ubiquinol [RHEA:63936]
